(R)-pantothenate biosynthesis in Streptococcus pseudoporcinus LQ 940-04

Class: Cofactor biosynthesis. Proteins placed by automatic annotation (unreviewed entries).

Sub-pathway: (R)-pantoate from 3-methyl-2-oxobutanoate
Step 2 of 2: 2-dehydropantoate 2-reductase (EC 1.1.1.169). Genes: STRPS_0216 (G5K6X5)
  (R)-pantoate + NADP(+) = 2-dehydropantoate + NADPH + H(+) [RHEA:16233]
